Organism: Proteus columbae. Proteins placed by automatic annotation (unreviewed entries).

Sub-pathway: agmatine from L-arginine
Step 1 of 1: arginine decarboxylase (EC 4.1.1.19). Genes: speA (F1325_13845, A0A6I7DC09)
  L-arginine + H(+) = agmatine + CO2 [RHEA:17641]

Pathway: agmatine biosynthesis (amine and polyamine biosynthesis) in Proteus columbae.
